2725477.13 (emmamglass/ProbioticsAndWomensHealth): Tyrosine metabolism
Organism: Pseudomonas tohonis
25 reactions and 32 genes.
The model file names no subsystems; reactions are grouped by the subsystem or pathway that their identifiers have in BiGG, VMH, KEGG or MetaCyc, so a group may be only a fragment of its pathway.
The model names genes by KEGG entries, such as ksk:KSE_08450. These are probably homologs, not this organism's own genes.

reaction | equation | compartment | EC | gene rule | PMID
rxn31401_c: L Tyrosine Carboxy Lyase Tyramine Forming | L-Tyrosine + H+ -> Tyramine + CO2 | cytosol | 4.1.1.25, 4.1.1.28 | ksk:KSE_08450 | -
rxn01715_c: Tyramine:oxygen oxidoreductase(deaminating)(flavin-containing) | H2O + O2 + Tyramine -> 4-Hydroxyphenylacetaldehyde + NH3 + H2O2 | cytosol | 1.4.3.21, 1.4.3.4, 1.4.3.6 | pset:THL1_308 or psec:CCOS191_2646 | -
rxn01499_c: 3,4-Dihydroxy-L-Phenylalanine Carboxy-Lyase | L-Dopa + H+ -> Dopamine + CO2 | cytosol | 4.1.1.25, 4.1.1.28 | ksk:KSE_08450 | -
rxn27000_c: 4-(2-Aminoethyl)-1,2-benzenediol:oxygen | H2O + O2 + Dopamine -> Protocatechuatealdehyde + NH3 + H2O2 | cytosol | 1.4.3.21, 1.4.3.4, 1.4.3.6 | pset:THL1_308 or psec:CCOS191_2646 | -
rxn02883_c: rxn02883 | 2-Oxohept-3-enedioate + H2O <-> 2,4-Dihydroxyhept-2-enedioate | cytosol | 4.2.1.- | pset:THL1_2748 or bpt:Bpet2634 | -
rxn04706_c: 2,4-dihydroxyhept-2-enedioate hydro-lyase | 2-Hydroxyhepta-2,4-dienedioate + H2O <-> 2,4-Dihydroxyhept-2-enedioate | cytosol | 4.2.1.- | pset:THL1_2748 or bpt:Bpet2634 | -
rxn01203_c: rxn01203 | Pyruvate + 4-Oxobutanoate <-> 2,4-Dihydroxyhept-2-enedioate | cytosol | 4.1.2.- | pkc:PKB_2453 | -
rxn21212_c: Adrenaline Oxidase | L-Adrenaline + H2O + O2 -> H2O2 + Methanamine + 3,4-Dihydroxymandelaldehyde | cytosol | 1.4.3.4 | pset:THL1_308 or psec:CCOS191_2646 | -
rxn38318_c: 3,4-Dihydroxyphenylglycolaldehyde Reductase | 3,4-Dihydroxymandelaldehyde + NADH + H+ <-> 3,4-Dihydroxyphenylethyleneglycol + NAD | cytosol | 1.1.1.1 | nfa:NFA_35620 or strf:ASR50_32600 or pcq:PcP3B5_47450 or lfu:HR49_11570 or pre:PCA10_55840 or gfe:Gferi_05060 or actn:L083_3613 or bpt:Bpet3517 or bky:D1093_07110 or reh:H16_B1699 or pset:THL1_2871 or scl:sce0475 or lys:LBYS11_11750 | -
rxn21214_c: Normetanephrine Oxidase | L-Normetanephrine + H2O + O2 -> 3-Methoxy-4-hydroxyphenylglycolaldehyde + NH3 + H2O2 | cytosol | 1.4.3.4 | pset:THL1_308 or psec:CCOS191_2646 | -
rxn21216_c: Metanephrine Oxidase | L-Metanephrine + H2O + O2 -> H2O2 + Methanamine + 3-Methoxy-4-hydroxyphenylglycolaldehyde | cytosol | 1.4.3.4 | pset:THL1_308 or psec:CCOS191_2646 | -
rxn03342_c: 3-Methoxytyramine:Oxygen Oxidoreductase (Deaminating) (Copper-Containing) | 3-Methoxytyramine + H2O + O2 -> 3-Methoxy-4-hydroxyphenylacetaldehyde + NH3 + H2O2 | cytosol | 1.4.3.4 | pset:THL1_308 or psec:CCOS191_2646 | -
rxn21211_c: Noradrenaline Oxidase | Arterenol + H2O + O2 -> NH3 + H2O2 + 3,4-Dihydroxymandelaldehyde | cytosol | 1.4.3.4 | pset:THL1_308 or psec:CCOS191_2646 | -
rxn32572_c: Homogentisate 1,2-dioxygenase | O2 + Homogentisate -> H+ + 4-Maleylacetoacetate | cytosol | 1.13.11.5 | pset:THL1_4068 | -
rxn35524_c: Maleylacetoacetate Isomerase, Nucleus | 4-Maleylacetoacetate <-> Fumarylacetoacetate | cytosol | 5.2.1.2 | pkc:PKB_4438 | -
rxn38106_c: 4-Fumarylacetoacetate fumarylhydrola | H2O + Fumarylacetoacetate -> H+ + Fumarate + Acetoacetate | cytosol | 3.7.1.2 | pre:PCA10_41270 | -
rxn02363_c: 3-Hydroxyphenylacetate,NADH:oxygen oxidoreductase (3-hydroxylating) | 3-Hydroxyphenylacetate + NADH + O2 + H+ -> Homoprotocatechuate + H2O + NAD | cytosol | 1.14.13.3, 1.14.14.9 | roa:Pd630_LPD00219 | -
rxn02366_c: 3,4-Dihydroxyphenylacetate:oxygen 2,3-oxidoreductase (decyclizing) | O2 + Homoprotocatechuate -> 5-Carboxymethyl-2-hydroxymuconic semialdehyde + H+ | cytosol | 1.13.11.15 | pset:THL1_2750 | -
rxn03055_c: 5-carboxymethyl-2-hydroxymuconic-semialdehyde:NAD+ oxidoreductase | 5-Carboxymethyl-2-hydroxymuconic semialdehyde + H2O + NAD <-> NADH + 2 H+ + 5-Carboxymethyl-2-hydroxymuconate | cytosol | 1.1.1.312, 1.2.1.45, 1.2.1.60 | pset:THL1_2751 | -
rxn03040_c: 5-Carboxymethyl-2-Hydroxymuconate Delta2,Delta4-2-Oxo,Delta3-Isomerase | 5-Carboxymethyl-2-hydroxymuconate <-> 5-Carboxy-2-oxohept-3-enedioate | cytosol | 5.3.3.10 | pcq:PcP3B5_43420 | -
rxn03041_c: 5-Oxopent-3-ene-1,2,5-tricarboxylate carboxy-lyase | H+ + 5-Carboxy-2-oxohept-3-enedioate -> CO2 + 2-Hydroxyhepta-2,4-dienedioate | cytosol | 4.1.1.68 | pset:THL1_2752 or pcq:PcP3B5_43380 | -
rxn02885_c: rxn02885 | 2-Oxohept-3-enedioate <-> 2-Hydroxyhepta-2,4-dienedioate | cytosol | 5.3.2.M1, 5.3.3.- | pset:THL1_2752 or pcq:PcP3B5_43380 | -
rxn01945_c: 4-hydroxyphenylacetate,NADH:oxygen oxidoreductase (3-hydroxylating) | 4-Hydroxyphenylacetate + NADH + O2 + H+ -> Homoprotocatechuate + H2O + NAD | cytosol | 1.14.13.3, 1.14.14.9 | roa:Pd630_LPD00219 | -
rxn00801_c: 3-Fumarylpyruvate Fumarylhydrolase | 3-Fumarylpyruvate + H2O -> Pyruvate + H+ + Fumarate | cytosol | 3.7.1.-, 3.7.1.20, 3.7.1.5 | gsk:KN400_0563 or rdi:CMV14_13110 | -
rxn01494_c: 3,4-Dihydroxy-L-Phenylalanine:Oxygen 4,5-Oxidoreductase (Recyclizing) | O2 + L-Dopa -> 4-(L-Alanin-3-yl)-2-hydroxy-cis,cis-muconate 6-semialdehyde + H+ | cytosol | 1.13.11.-, 1.13.11.29 | pre:PCA10_33440 or mtv:RVBD_0781 | -